AGORA2 Lagierella massiliensis CSUR P2012: Fatty acid synthesis
Organism: Lagierella massiliensis CSUR P2012
8 reactions and 2 genes.
Reactions are grouped by the subsystem they have in other AGORA2 strains.

- acyl carrier protein + ATP + tetradecenoate (n-C14:1) → AMP + Diphosphate + cis-tetradec-7-enoyl-[acyl-carrier protein] (n-C14:1) in the cytoplasm. acyl-[acyl-carrier-protein] synthetase  (n-C14:1) (EC 6.2.1.20), encoded by BN2746_RS08070.
- acyl carrier protein + ATP + Hexadecenoate (n-C16:1) → AMP + cis-hexadec-9-enoyl-[acyl-carrier protein] (n-C16:1) + Diphosphate in the cytoplasm. acyl-[acyl-carrier-protein] synthetase  (n-C16:1), encoded by BN2746_RS08070.
- acyl carrier protein + ATP + laurate → AMP + Dodecanoyl-ACP (n-C12:0ACP) + Diphosphate in the cytoplasm. acyl-[acyl-carrier-protein] synthetase  (n-C12:0) (EC 6.2.1.20), encoded by BN2746_RS08070.
- acyl carrier protein + ATP + Decanoate (n-C10:0) → AMP + Decanoyl-ACP (n-C10:0ACP) + Diphosphate in the cytoplasm. acyl-[acyl-carrier-protein] synthetase  (n-C10:0) (EC 6.2.1.20), encoded by BN2746_RS08070.
- Acetoacetyl-CoA + H+ + NADH ⇌ (S)-3-hydroxybutanoyl-CoA(4-) + NAD+ in the cytoplasm. 3-hydroxyacyl-CoA dehydrogenase (acetoacetyl-CoA) (EC 1.1.1.35), encoded by BN2746_RS03785.
- 3-Oxohexanoyl-CoA + H+ + NADH ⇌ (S)-3-Hydroxyhexanoyl-CoA + NAD+ in the cytoplasm. 3-hydroxyacyl-CoA dehydrogenase (3-oxohexanoyl-CoA) (EC 1.1.1.35), encoded by BN2746_RS03785.
- (2S,3S)-3-hydroxy-2-methylbutanoyl-CoA(4-) + NAD+ ⇌ 2-methylacetoacetyl-CoA(4-) + H+ + NADH in the cytoplasm. 3-hydroxyacyl-CoA dehydrogenase (2-Methylacetoacetyl-CoA) (EC 1.1.1.35), encoded by BN2746_RS03785.
- (3S)-3-Hydroxyadipyl-CoA + NAD+ → H+ + NADH + 3-Oxoadipyl-CoA in the cytoplasm. 3-hydroxyadipyl-CoA dehydrogenase (NADH) (EC 1.1.1.35), encoded by BN2746_RS03785.

Genes: BN2746_RS08070, BN2746_RS03785